MapMan bin: Vesicle trafficking > post-Golgi trafficking > vesicle tethering > RAB5-RAB7-dependent pathway
Species: Digitaria exilis
Database: MapMan bin assignment (PLAZA 5.0)
Identifier: 22.3.4.5
Parent bin: Vesicle trafficking > post-Golgi trafficking > vesicle tethering
Child terms with annotated genes: Vesicle trafficking > post-Golgi trafficking > vesicle tethering > RAB5-RAB7-dependent pathway > small GTPase (RAB5) (4); Vesicle trafficking > post-Golgi trafficking > vesicle tethering > RAB5-RAB7-dependent pathway > RAB5 nucleotide exchange factor (VPS9) (4); Vesicle trafficking > post-Golgi trafficking > vesicle tethering > RAB5-RAB7-dependent pathway > RAB5 canonical effector (EREX) (2); Vesicle trafficking > post-Golgi trafficking > vesicle tethering > RAB5-RAB7-dependent pathway > RAB5 plant-specific effector (PUF2) (2); Vesicle trafficking > post-Golgi trafficking > vesicle tethering > RAB5-RAB7-dependent pathway > MON1-CCZ1 RAB7 nucleotide exchange factor complex (4)

Vesicle trafficking > post-Golgi trafficking > vesicle tethering > RAB5-RAB7-dependent pathway > small GTPase (RAB5) (4):
- Dexi9A01G0022320
- Dexi9A01G0046930
- Dexi9B01G0021730
- Dexi9B01G0046200

Vesicle trafficking > post-Golgi trafficking > vesicle tethering > RAB5-RAB7-dependent pathway > RAB5 nucleotide exchange factor (VPS9) (4):
Dexi9A01G0001550, Dexi9A01G0040540, Dexi9B01G0001470, Dexi9B01G0039640

Vesicle trafficking > post-Golgi trafficking > vesicle tethering > RAB5-RAB7-dependent pathway > RAB5 canonical effector (EREX) (2):
- Dexi4A01G0018570
- Dexi4B01G0018190

Vesicle trafficking > post-Golgi trafficking > vesicle tethering > RAB5-RAB7-dependent pathway > RAB5 plant-specific effector (PUF2) (2):
- Dexi2A01G0011980
- Dexi2B01G0011270

Vesicle trafficking > post-Golgi trafficking > vesicle tethering > RAB5-RAB7-dependent pathway > MON1-CCZ1 RAB7 nucleotide exchange factor complex (4):
Dexi5B01G0040030, Dexi6B01G0012200, DexiUA01G0011780, DexiUA01G0014180
